Organism: Rhizobium skierniewicense. Proteins placed by automatic annotation (unreviewed entries).

Member: glycine hydroxymethyltransferase (EC 2.1.2.1); D-alanine 2-hydroxymethyltransferase (EC 2.1.2.7). Genes: glyA (GGQ73_001781, A0A7W6G2U2)
  (6R)-5,10-methylene-5,6,7,8-tetrahydrofolate + glycine + H2O = (6S)-5,6,7,8-tetrahydrofolate + L-serine [RHEA:15481]
  (6R)-5,10-methylene-5,6,7,8-tetrahydrofolate + D-alanine + H2O = 2-methylserine + (6S)-5,6,7,8-tetrahydrofolate [RHEA:10064]
Member: methylenetetrahydrofolate reductase (NADH) (EC 1.5.1.54); methylenetetrahydrofolate reductase [NAD(P)H] (EC 1.5.1.20). Genes: GGQ73_001673 (A0A7W6G1A0)
  (6S)-5-methyl-5,6,7,8-tetrahydrofolate + NAD(+) = (6R)-5,10-methylene-5,6,7,8-tetrahydrofolate + NADH + H(+) [RHEA:19821]
Member: methylenetetrahydrofolate dehydrogenase (NADP(+)) (EC 1.5.1.5); methenyltetrahydrofolate cyclohydrolase (EC 3.5.4.9). Genes: folD (GGQ73_000775, A0A7W6CAE7)
  (6R)-5,10-methylene-5,6,7,8-tetrahydrofolate + NADP(+) = (6R)-5,10-methenyltetrahydrofolate + NADPH [RHEA:22812]
  (6R)-5,10-methenyltetrahydrofolate + H2O = (6R)-10-formyltetrahydrofolate + H(+) [RHEA:23700]

Pathway: tetrahydrofolate interconversion (one-carbon metabolism) in Rhizobium skierniewicense.
